A KEGG organism pathway
Organism: Candidatus Amoebophilus asiaticus (Prokaryotes > Bacteria > Bacteroidota > Amoebophilus)
The steps and any description are KEGG's general ones. This genome's genes are matched to them by orthology.

[Reactions]
- Ubiquinone + NADH + H+ => Ubiquinol + NAD+. Ubiquinone + NADH + H+ + 4 H+ <=> Ubiquinol + NAD+ + 4 H+ (R11945, EC 7.1.1.2). Catalysed by NADH-quinone oxidoreductase subunit A: Aasi_1810; NADH-quinone oxidoreductase subunit C: Aasi_1087; NADH-quinone oxidoreductase subunit D: Aasi_0661; NADH-quinone oxidoreductase subunit H: Aasi_1027; NADH-quinone oxidoreductase subunit J: Aasi_1025; NADH-quinone oxidoreductase subunit K: Aasi_1691; NADH-quinone oxidoreductase subunit L: Aasi_1186; NADH-quinone oxidoreductase subunit M: Aasi_1456; NADH-quinone oxidoreductase subunit N: Aasi_0330; NADH dehydrogenase (ubiquinone) Fe-S protein 7: Aasi_1809.

[Other genes on the map]
- Aasi_0065: ATP synthase F1, alpha subunit [K02111; EC 7.1.2.2, 7.2.2.1]
- Aasi_0925: hypothetical protein [K02112; EC 7.1.2.2, 7.2.2.1]
- Aasi_0066: ATP synthase F1, gamma subunit [K02115]
- Aasi_0064: ATP synthase F1, delta subunit [K02113]
- Aasi_1028: hypothetical protein [K02114]
- Aasi_0061: ATP synthase F0, A subunit [K02108]
- Aasi_0063: ATP synthase F0, B subunit [K02109]
- Aasi_0062: ATP synthase F0, C subunit [K02110]

Name of this pathway: Oxidative phosphorylation - Candidatus Amoebophilus asiaticus
KEGG pathway aas00190
Class: Metabolism > Energy metabolism

[Modules complete in this genome]
- F-type ATPase, prokaryotes and chloroplasts (M00157)
